L-phenylalanine degradation in Saccharomonospora marina XMU15

Class: Amino-acid degradation. Proteins placed by automatic annotation (unreviewed entries).

Other members. Genes: SacmaDRAFT_2654 (H5X1N2)
